Polypeptide chain elongation in Streptomyces mutabilis

Class: Protein biosynthesis. Proteins placed by automatic annotation (unreviewed entries).

Other members. Genes: efp (FM21_10745, A0A086N5Y0)
